Organism: Hydrogenibacillus N12, genome GCF_019645935.1 (Bacilli); 11 of 14 orthologous groups of one pathway present.

- GlnS, Glutamyl-tRNA synthetase (COG0008; EC 6.1.1.17): K2M58_RS00510 (WP_220677872.1, 503 aa), K2M58_RS05700 (WP_220678641.1, 507 aa)
  tRNA(Glu) + L-glutamate + ATP = L-glutamyl-tRNA(Glu) + AMP + diphosphate
- HemA, Glutamyl-tRNA reductase (COG0373; EC 1.2.1.70): K2M58_RS03770 (WP_220678345.1, 463 aa)
  (S)-4-amino-5-oxopentanoate + tRNA(Glu) + NADP(+) = L-glutamyl-tRNA(Glu) + NADPH + H(+)
- HemL, Glutamate-1-semialdehyde aminotransferase (COG0001; EC 5.4.3.8): K2M58_RS02075 (WP_220678085.1, 446 aa), K2M58_RS03820 (WP_252393589.1, 432 aa)
  (S)-4-amino-5-oxopentanoate = 5-aminolevulinate
- HemB, Delta-aminolevulinic acid dehydratase (porphobilinogen synthase) (COG0113; EC 4.2.1.24): K2M58_RS03790 (WP_220678782.1, 329 aa)
  2 5-aminolevulinate = porphobilinogen + 2 H2O + H(+)
- HemC, Porphobilinogen deaminase (COG0181; EC 2.5.1.61): K2M58_RS03780 (WP_220678347.1, 316 aa)
  4 porphobilinogen + H2O = hydroxymethylbilane + 4 NH4(+)
- HemD, Uroporphyrinogen-III synthase (COG1587; EC 4.2.1.75): K2M58_RS03785 (WP_220678348.1, 316 aa)
  hydroxymethylbilane = uroporphyrinogen III + H2O
- HemE, Uroporphyrinogen-III decarboxylase (COG0407; EC 4.1.1.37): K2M58_RS12275 (WP_220678929.1, 378 aa)
  uroporphyrinogen III + 4 H(+) = coproporphyrinogen III + 4 CO2
- HemN, Coproporphyrinogen III oxidase, SAM-dependent (COG0635; EC 1.3.98.3): K2M58_RS07170 (WP_220676991.1, 410 aa)
  coproporphyrinogen III + 2 S-adenosyl-L-methionine = protoporphyrinogen IX + 2 5'-deoxyadenosine + 2 L-methionine + 2 CO2
- FldA, Protoporphyrinogen IX dehydrogenase (menaquionone) (COG0716; EC 1.3.5.3): K2M58_RS05130 (WP_066198580.1, 166 aa)
  protoporphyrinogen IX + 3 a quinone = protoporphyrin IX + 3 a quinol
- HemY, Protoporphyrinogen IX oxidase (COG1232; EC 1.3.3.4): K2M58_RS12265 (WP_220677769.1, 499 aa)
  protoporphyrinogen IX + 3 O2 = protoporphyrin IX + 3 H2O2
- HemH, Protoheme ferro-lyase (ferrochelatase) (COG0276; EC 4.99.1.1): K2M58_RS12270 (WP_220677770.1, 307 aa)
Not found in this genome: HemF (COG0408), HemJ (COG1981), CysG2 (COG1648)

Pathway or system: Heme biosynthesis.
